FEZF1: predicted functional interactions
Reactome functional interaction network. Organism: Homo sapiens.

FEZF1 has a predicted functional interaction (classifier score) with FEZF2 (0.94), GLIS2 (0.90), TLE4 (0.93), ZIC2 (0.90), ZNF224 (0.89).